Pathway: Xylene degradation - Herbaspirillum rubrisubalbicans
KEGG pathway hrb00622
Organism: Herbaspirillum rubrisubalbicans (Prokaryotes > Bacteria > Betaproteobacteria > Herbaspirillum)
The steps and any description are KEGG's general ones. This genome's genes are matched to them by orthology.
Class: Metabolism > Xenobiotics biodegradation and metabolism

Benzoate degradation, benzoate => catechol / methylbenzoate => methylcatechol (module M00551, complete in this genome)
1) Benzoate => (1R,6S)-1,6-Dihydroxycyclohexa-2,4-diene-1-carboxylate. Benzoate + NADH + H+ + Oxygen <=> (1R,6S)-1,6-Dihydroxycyclohexa-2,4-diene-1-carboxylate + NAD+ (R05621, EC 1.14.12.10). Catalysed by benzoate/toluate 1,2-dioxygenase subunit alpha: cbeA2 (Hrubri_1093), cbeA (Hrubri_1134); benzoate/toluate 1,2-dioxygenase subunit beta: cbeB2 (Hrubri_1094), cbeB (Hrubri_1135); benzoate/toluate 1,2-dioxygenase reductase component: cbeC (Hrubri_1136).
2) (1R,6S)-1,6-Dihydroxycyclohexa-2,4-diene-1-carboxylate => Catechol. (1R,6S)-1,6-Dihydroxycyclohexa-2,4-diene-1-carboxylate + NAD+ <=> Catechol + NADH + CO2 + H+ (R00813, EC 1.3.1.25). Catalysed by dihydroxycyclohexadiene carboxylate dehydrogenase: cbeD (Hrubri_1137).
3) New starting compound: Toluate => cis-1,2-Dihydroxy-4-methylcyclohexa-3,5-diene-1-carboxylate. Toluate + Oxygen + NADH + H+ <=> cis-1,2-Dihydroxy-4-methylcyclohexa-3,5-diene-1-carboxylate + NAD+ (R05290, EC 1.14.12.-). Catalysed by benzoate/toluate 1,2-dioxygenase subunit alpha: cbeA2, cbeA; benzoate/toluate 1,2-dioxygenase subunit beta: cbeB2, cbeB; benzoate/toluate 1,2-dioxygenase reductase component: cbeC.
4) cis-1,2-Dihydroxy-4-methylcyclohexa-3,5-diene-1-carboxylate => 4-Methylcatechol. cis-1,2-Dihydroxy-4-methylcyclohexa-3,5-diene-1-carboxylate + NAD+ <=> 4-Methylcatechol + CO2 + NADH + H+ (R05292, EC 1.3.1.67). Catalysed by dihydroxycyclohexadiene carboxylate dehydrogenase: cbeD.
5) New starting compound: o-Toluate => 1,2-Dihydroxy-6-methylcyclohexa-3,5-dienecarboxylate. o-Toluate + Oxygen + NADH + H+ <=> 1,2-Dihydroxy-6-methylcyclohexa-3,5-dienecarboxylate + NAD+ (R05428, EC 1.14.12.-). Catalysed by benzoate/toluate 1,2-dioxygenase subunit alpha: cbeA2, cbeA; benzoate/toluate 1,2-dioxygenase subunit beta: cbeB2, cbeB; benzoate/toluate 1,2-dioxygenase reductase component: cbeC.
6) 1,2-Dihydroxy-6-methylcyclohexa-3,5-dienecarboxylate => 2,3-Dihydroxytoluene. 1,2-Dihydroxy-6-methylcyclohexa-3,5-dienecarboxylate + NAD+ <=> 2,3-Dihydroxytoluene + NADH + CO2 + H+ (R05314, EC 1.3.1.68). Catalysed by dihydroxycyclohexadiene carboxylate dehydrogenase: cbeD.
7) New starting compound: m-Methylbenzoate => 1,6-Dihydroxy-5-methylcyclohexa-2,4-dienecarboxylate. m-Methylbenzoate + NADH + Oxygen + H+ <=> 1,6-Dihydroxy-5-methylcyclohexa-2,4-dienecarboxylate + NAD+ (R05665, EC 1.14.12.-). Catalysed by benzoate/toluate 1,2-dioxygenase subunit alpha: cbeA2, cbeA; benzoate/toluate 1,2-dioxygenase subunit beta: cbeB2, cbeB; benzoate/toluate 1,2-dioxygenase reductase component: cbeC.
8) 1,6-Dihydroxy-5-methylcyclohexa-2,4-dienecarboxylate => 2,3-Dihydroxytoluene. 1,6-Dihydroxy-5-methylcyclohexa-2,4-dienecarboxylate + NAD+ <=> 2,3-Dihydroxytoluene + CO2 + NADH + H+ (R05309, EC 1.3.1.-). Catalysed by dihydroxycyclohexadiene carboxylate dehydrogenase: cbeD.

Further reactions
* p-Tolualdehyde => Toluate. p-Tolualdehyde + NADP+ + H2O <=> Toluate + NADPH + H+ (R05289, EC 1.2.1.28). Catalysed by benzaldehyde dehydrogenase (NAD): Hrubri_1085, vdh (Hrubri_4388), Hrubri_4525.
* 2-Methylbenzaldehyde => o-Toluate. 2-Methylbenzaldehyde + NADP+ + H2O <=> o-Toluate + NADPH + H+ (R05663, EC 1.2.1.28). Catalysed by benzaldehyde dehydrogenase (NAD): Hrubri_1085, vdh, Hrubri_4525.
* 3-Methylbenzaldehyde => m-Methylbenzoate. 3-Methylbenzaldehyde + NADP+ + H2O <=> m-Methylbenzoate + NADPH + H+ (R05664, EC 1.2.1.28). Catalysed by benzaldehyde dehydrogenase (NAD): Hrubri_1085, vdh, Hrubri_4525.
* 2-Hydroxy-2,4-pentadienoate => 4-Hydroxy-2-oxopentanoate. 2-Hydroxy-2,4-pentadienoate + H2O <=> 4-Hydroxy-2-oxopentanoate (R02601, EC 4.2.1.80). Catalysed by 2-keto-4-pentenoate hydratase: Hrubri_0406.
* Toluate => cis-1,2-Dihydroxy-4-methylcyclohexa-3,5-diene-1-carboxylate. Toluate + Oxygen + NADPH + H+ <=> cis-1,2-Dihydroxy-4-methylcyclohexa-3,5-diene-1-carboxylate + NADP+ (R05291, EC 1.14.12.-). Catalysed by benzoate/toluate 1,2-dioxygenase subunit alpha: cbeA2, cbeA; benzoate/toluate 1,2-dioxygenase subunit beta: cbeB2, cbeB; benzoate/toluate 1,2-dioxygenase reductase component: cbeC.
* cis-1,2-Dihydroxy-4-methylcyclohexa-3,5-diene-1-carboxylate => 4-Methylcatechol. cis-1,2-Dihydroxy-4-methylcyclohexa-3,5-diene-1-carboxylate + NADP+ <=> 4-Methylcatechol + CO2 + NADPH + H+ (R05293, EC 1.3.1.67). Catalysed by dihydroxycyclohexadiene carboxylate dehydrogenase: cbeD.

Modules complete in this genome
* Benzoate degradation, benzoate => catechol / methylbenzoate => methylcatechol (M00551)
